Pathway: Phenylalanine metabolism - Candidatus Nitricoxidivorans perseverans
KEGG pathway npv00360
Organism: Candidatus Nitricoxidivorans perseverans (Prokaryotes > Bacteria > Betaproteobacteria > Nitricoxidivorans)
The steps and any description are KEGG's general ones. This genome's genes are matched to them by orthology.
Class: Metabolism > Amino acid metabolism

## Reactions
  Phenylpyruvate <=> L-Phenylalanine. L-Phenylalanine + 2-Oxoglutarate <=> Phenylpyruvate + L-Glutamate (R00694, EC 2.6.1.57, 2.6.1.9). Catalysed by histidinol-phosphate aminotransferase: hisC (OHM77_04340), hisC (OHM77_12150); aromatic-amino-acid transaminase: OHM77_01835.
  D-Phenylalanine => Phenylpyruvate. D-Phenylalanine + H2O + Quinone <=> Phenylpyruvate + Ammonia + Hydroquinone (R01374, EC 1.4.5.1). Catalysed by D-amino-acid dehydrogenase: OHM77_02400.
  D-Phenylalanine <=> Phenylpyruvate. D-Phenylalanine + 2-Oxoglutarate <=> Phenylpyruvate + D-Glutamate (R01582, EC 2.6.1.21). Catalysed by D-alanine transaminase: OHM77_09550.
